Styrene degradation - Nocardia farcinica IFM 10152
KEGG pathway nfa00643
Organism: Nocardia farcinica IFM 10152 (Prokaryotes > Bacteria > Actinomycetota > Nocardia)
The steps and any description are KEGG's general ones. This genome's genes are matched to them by orthology.
Class: Metabolism > Xenobiotics biodegradation and metabolism

[Reactions]
Homogentisate => 4-Maleylacetoacetate. Homogentisate + Oxygen <=> 4-Maleylacetoacetate (R02519, EC 1.13.11.5). Catalysed by homogentisate 1,2-dioxygenase: NFA_16570, NFA_53040.
4-Fumarylacetoacetate => Fumarate + Acetoacetate. Acetoacetate + Fumarate <=> 4-Fumarylacetoacetate + H2O (R01364, EC 3.7.1.2). Catalysed by fumarylacetoacetase: NFA_53050.
Acrylic acid => Propenoyl-CoA. Acetyl-CoA + Acrylic acid <=> Acetate + Propenoyl-CoA (R05509, EC 2.8.3.12). Catalysed by glutaconate CoA-transferase, subunit A: NFA_35190; glutaconate CoA-transferase, subunit B: NFA_35180.
Acrylamide => Acrylic acid. Acrylic acid + Ammonia <=> Acrylamide + H2O (R05551, EC 3.5.1.4). Catalysed by amidase: NFA_18760, NFA_28320, NFA_33260, NFA_7560.
2-Phenylacetamide => Phenylacetic acid. 2-Phenylacetamide + H2O <=> Phenylacetic acid + Ammonia (R02540, EC 3.5.1.4). Catalysed by amidase: NFA_18760, NFA_28320, NFA_33260, NFA_7560.
Phenylacetonitrile => Phenylacetic acid. Phenylacetonitrile + 2 H2O <=> Phenylacetic acid + Ammonia (R07855, EC 3.5.5.1). Catalysed by nitrilase: NFA_32690.

[Compounds on the reference map, across all species]
Fumarate; Acetoacetate; (S)-Lactate; Acrylic acid; Homogentisate; 2-Hydroxy-2,4-pentadienoate; Phenylacetaldehyde; Lactoyl-CoA; Propenoyl-CoA; 4-Maleylacetoacetate; 4-Fumarylacetoacetate; Acrylamide; Acrylonitrile; 2-Phenylacetamide; 3-Hydroxyphenylacetate; 2-Hydroxyphenylacetate; Styrene; Styrene-cis-2,3-dihydrodiol; 3-Vinylcatechol; Phenylacetic acid; 2-Hydroxy-6-oxoocta-2,4,7-trienoate; Phenylacetonitrile; (Z)-Phenylacetaldehyde oxime; (S)-2-Phenyloxirane

[Related pathways]
Citrate cycle (TCA cycle); Phenylalanine metabolism; Benzoate degradation; Pyruvate metabolism; Propanoate metabolism
